A KEGG organism pathway
Organism: Dermacoccus sp. PAMC28757 (Prokaryotes > Bacteria > Actinomycetota > Dermacoccus)
Genes are placed on KEGG's reference pathway by orthology. The organism may not use every step.

Reactions:
* L-Asparagine => L-Aspartate. L-Asparagine + H2O <=> L-Aspartate + Ammonia (R00485, EC 3.5.1.1). Catalysed by L-asparaginase: H7F30_09730.
* Glycine <=> L-Serine. 5,10-Methylenetetrahydrofolate + Glycine + H2O <=> Tetrahydrofolate + L-Serine (R00945, EC 2.1.2.1). Catalysed by glycine hydroxymethyltransferase: H7F30_13435.

Name of this pathway: Cyanoamino acid metabolism - Dermacoccus sp. PAMC28757
KEGG pathway derm00460
Class: Metabolism > Metabolism of other amino acids
